Organism: Sphingosinicella soli. Proteins placed by automatic annotation (unreviewed entries).

Member: molybdopterin synthase (EC 2.8.1.12). Genes: GGQ98_001926 (A0A7W7B1I4)
  2 [molybdopterin-synthase sulfur-carrier protein]-C-terminal-Gly-aminoethanethioate + cyclic pyranopterin phosphate + H2O = molybdopterin + 2 [molybdopterin-synthase sulfur-carrier protein]-C-terminal Gly-Gly + 2 H(+) [RHEA:26333]
Member: molybdopterin molybdotransferase (EC 2.10.1.1). Genes: GGQ98_000068 (A0A7W7AZX3)
  adenylyl-molybdopterin + molybdate = Mo-molybdopterin + AMP + H(+) [RHEA:35047]
Member: GTP 3',8-cyclase (EC 4.1.99.22). Genes: moaA (GGQ98_002750, A0A7W7B371)
  GTP + AH2 + S-adenosyl-L-methionine = (8S)-3',8-cyclo-7,8-dihydroguanosine 5'-triphosphate + 5'-deoxyadenosine + L-methionine + A + H(+) [RHEA:49576]
Member: cyclic pyranopterin monophosphate synthase (EC 4.6.1.17). Genes: moaC (GGQ98_000069, A0A7W7AZS8)
  (8S)-3',8-cyclo-7,8-dihydroguanosine 5'-triphosphate = cyclic pyranopterin phosphate + diphosphate [RHEA:49580]
Other members. Genes: GGQ98_000190 (A0A7W7F5D7)

Pathway: molybdopterin biosynthesis (cofactor biosynthesis) in Sphingosinicella soli.
